Phosphotransferase system (PTS) - Paraburkholderia hospita
KEGG pathway phs02060
Organism: Paraburkholderia hospita (Prokaryotes > Bacteria > Betaproteobacteria > Paraburkholderia)
Derived from the reference map by orthology, which does not show that the pathway is active here.
Class: Environmental Information Processing > Membrane transport

[Interactions and regulation (reference wiring, genes placed by orthology)]
  ptsP activates C2L64_35965 [ptsH]/C2L64_01485 [ptsH] by phosphorylation.
  C2L64_35965 [ptsH]/C2L64_01485 [ptsH] activates C2L64_01660 [nagE] and C2L64_01480 [manXa] by phosphorylation.
  C2L64_01480 [manXa] is linked to D-Mannose 6-phosphate (relation type not given).
  C2L64_01660 [nagE] is linked to N-Acetyl-D-glucosamine 6-phosphate (relation type not given).
  ptsP activates ptsP/C2L64_35965 [ptsH]/C2L64_01485 [ptsH] by phosphorylation.
  D-Mannose is linked to C2L64_01480 [manXa] (relation type not given).
  N-Acetyl-D-glucosamine is linked to C2L64_01660 [nagE] (relation type not given).
  Nitrogen is linked to C2L64_01805 [ptsN]/C2L64_33630 [ptsN]/C2L64_26325 [ptsN] (relation type not given).

[Genes]
  ptsP (C2L64_01490): phosphoenolpyruvate--protein phosphotransferase [K08483; EC 2.7.3.9]
  C2L64_35965: HPr family phosphocarrier protein [K02784]
  C2L64_01485: HPr family phosphocarrier protein [K02784]
  C2L64_01660: PTS N-acetyl-D-glucosamine transporter [K02804; EC 2.7.1.193]
  C2L64_01480: PTS mannose transporter subunit IIA [K02793; EC 2.7.1.191]
  ptsP (C2L64_01655): phosphoenolpyruvate--protein phosphotransferase [K23993; EC 2.7.3.9, 2.7.1.202]
  C2L64_01805: PTS sugar transporter subunit IIA [K02806; EC 2.7.1.-]
  C2L64_33630: PTS sugar transporter subunit IIA [K02806; EC 2.7.1.-]
  C2L64_26325: PTS sugar transporter subunit IIA [K02806; EC 2.7.1.-]
